Organism: Mytilus coruscus. Proteins placed by automatic annotation (unreviewed entries).

Sub-pathway: dimethylallyl diphosphate from isopentenyl diphosphate
Step 1 of 1: isopentenyl-diphosphate Delta-isomerase (EC 5.3.3.2). Genes: MCOR_40324 (A0A6J8DDM5)
  isopentenyl diphosphate = dimethylallyl diphosphate [RHEA:23284]

Pathway: dimethylallyl diphosphate biosynthesis (isoprenoid biosynthesis) in Mytilus coruscus.
